Phosphatidylinositol signaling pathway in Amazona collaria

Class: Signal transduction. Proteins placed by automatic annotation (unreviewed entries).

Member. Genes: ENSACOG00000001704.1 (A0A8B9F1N3)
  1D-myo-inositol 3,4-bisphosphate + H2O = 1D-myo-inositol 3-phosphate + phosphate [RHEA:43388]
  1D-myo-inositol 1,3,4-trisphosphate + H2O = 1D-myo-inositol 1,3-bisphosphate + phosphate [RHEA:43392]
Member. Genes: ENSACOG00000001704.1 (A0A8B9ISD2)
  1D-myo-inositol 1,3,4-trisphosphate + H2O = 1D-myo-inositol 1,3-bisphosphate + phosphate [RHEA:43392]
  1D-myo-inositol 3,4-bisphosphate + H2O = 1D-myo-inositol 3-phosphate + phosphate [RHEA:43388]
